A KEGG organism pathway
Organism: Bifidobacterium thermophilum (Prokaryotes > Bacteria > Actinomycetota > Bifidobacterium)
Derived from the reference map by orthology, which does not show that the pathway is active here.

## Reaction sequence 1
1. Acetyl-CoA <=> Acetyl phosphate. Acetyl-CoA + Orthophosphate <=> CoA + Acetyl phosphate (R00230, EC 2.3.1.8). Catalysed by phosphate acetyltransferase: D805_0896.
2. Acetyl phosphate <=> Acetate. ATP + Acetate <=> ADP + Acetyl phosphate (R00315, EC 2.7.2.1). Catalysed by acetate kinase: D805_0895.

## Further reactions
Succinate <=> Fumarate. Quinone + Succinate <=> Hydroquinone + Fumarate (R02164, EC 1.3.5.1). Catalysed by succinate dehydrogenase flavoprotein subunit: D805_0781; succinate dehydrogenase iron-sulfur subunit: D805_0780.
Phosphoenolpyruvate => Oxaloacetate. Orthophosphate + Oxaloacetate <=> H2O + Phosphoenolpyruvate + CO2 (R00345, EC 4.1.1.31). Catalysed by phosphoenolpyruvate carboxylase: D805_0023.
Succinate => Succinyl-CoA. ATP + Succinate + CoA <=> ADP + Orthophosphate + Succinyl-CoA (R00405, EC 6.2.1.5). Catalysed by succinyl-CoA synthetase alpha subunit: D805_1049; succinyl-CoA synthetase beta subunit: D805_1050.
2-Oxoglutarate => Isocitrate. Isocitrate + NADP+ <=> 2-Oxoglutarate + CO2 + NADPH + H+ (R00267, EC 1.1.1.42). Catalysed by isocitrate dehydrogenase: D805_1006.
Isocitrate => cis-Aconitate. Isocitrate <=> cis-Aconitate + H2O (R01900, EC 4.2.1.3). Catalysed by aconitate hydratase: D805_0711.
cis-Aconitate => Citrate. Citrate <=> cis-Aconitate + H2O (R01325, EC 4.2.1.3). Catalysed by aconitate hydratase: D805_0711.
Formate + Tetrahydrofolate => 10-Formyltetrahydrofolate. Tetrahydrofolate + Formate + ATP <=> ADP + Orthophosphate + 10-Formyltetrahydrofolate (R00943, EC 6.3.4.3). Catalysed by formate--tetrahydrofolate ligase: D805_0252.
10-Formyltetrahydrofolate => 5,10-Methenyltetrahydrofolate. 5,10-Methenyltetrahydrofolate + H2O <=> 10-Formyltetrahydrofolate + H+ (R01655, EC 3.5.4.9). Catalysed by methylenetetrahydrofolate dehydrogenase (NADP+) / methenyltetrahydrofolate cyclohydrolase: D805_0875.
5,10-Methenyltetrahydrofolate => 5,10-Methylenetetrahydrofolate. 5,10-Methylenetetrahydrofolate + NADP+ <=> 5,10-Methenyltetrahydrofolate + NADPH (R01220, EC 1.5.1.5). Catalysed by methylenetetrahydrofolate dehydrogenase (NADP+) / methenyltetrahydrofolate cyclohydrolase: D805_0875.
5,10-Methylenetetrahydrofolate => 5-Methyltetrahydrofolate. 5-Methyltetrahydrofolate + NAD+ <=> 5,10-Methylenetetrahydrofolate + NADH + H+ (R07168, EC 1.5.1.54). Catalysed by methylenetetrahydrofolate reductase (NADH): D805_1096.

The pathway described above: Carbon fixation pathways in prokaryotes - Bifidobacterium thermophilum
KEGG pathway btp00720
Class: Metabolism > Energy metabolism

Carbon fixation is an important pathway for autotrophs living in various environments. Plants and cyanobacteria fix CO2 as organic compounds using solar energy mainly by the reductive pentose phosphate cycle (also called Calvin cycle, Calvin-Benson cycle, or Calvin-Benson-Bassham cycle). There are, at least, five additional carbon fixation pathways known to exist in autotrophic bacteria and archaea, which differ in reducing compounds, energy source, and oxygen sensitivity of enzymes. (i) The reductive citric acid cycle (Arnon-Buchanan cycle) is found in microaerophiles and anaerobes, such as green sulfur bacteria. In one complete turn of this cycle, four molecules of CO2 are fixed by the enzymes that are sensitive to oxygen, resulting in the production of one molecule of oxaloacetate, which is itself an intermediate of the cycle. (ii) The reductive acetyl-CoA pathway (Wood-Ljungdahl pathway) is found in strictly anaerobic bacteria and archaea (Proteobacteria, Planctomycetes, Spirochaetes, and Euryarchaeota), some of which are methane-forming. A bifunctional enzyme, carbon monoxide dehydrogenase/acetyl-CoA synthase, catalyzes the reactions from CO2 to CO and from CO2 to a methyl group, and then to generate acetyl-CoA. (iii) The 3-hydroxypropionate bicycle is found in some green non-sulphur bacteria of the family Chloroflexaceae. In one complete turn of this bicycle, three molecules of bicarbonate are converted into one molecule of pyruvate. In addition, this bicycle provides the secondary benefit of useful intermediates for biosynthesis: acetyl-CoA, glyoxylate, and succinyl-CoA. (iv) The hydroxypropionate-hydroxybutyrate cycle is found in aerobic Crenarchaeota, Acidianus, Metallosphaera, and Sulfolobales. Some of the intermediates and the carboxylation reactions are the same as in the 3-hydroxypropionate bicycle. One complete turn of this cycle generates two molecules of acetyl-CoA, one of which is reutilized in the the cycle and the other is removed for cell material biosynthesis. (v) The dicarboxylate-hydroxybutyrate cycle was named after its intermediates: succinate (a kind of dicarboxylate) and hydroxybutyrate. This cycle has been found only in Ignicoccus hospitals, a strictly anaerobic hyperthermophilic archaea. Recent genome study suggests that this cycle may exist in Desulfurococcales (to which Ignicoccus belongs) and Thermoproteales (a taxon close to the origin of archaea). The first half of the cycle, from acetyl-CoA to succinate-CoA, corresponds to the reductive citric acid cycle and the latter half of the cycle, from succinate-CoA to two molecules of acetyl-CoA, corresponds to the hydroxypropionate-hydroxybutyrate cycle.

## Modules complete in this genome
Phosphate acetyltransferase-acetate kinase pathway, acetyl-CoA => acetate (M00579)
